Selenocysteinyl-tRNA(Sec) biosynthesis in Leptospira kanakyensis

Class: Aminoacyl-tRNA biosynthesis. Proteins placed by automatic annotation (unreviewed entries).

Sub-pathway: L-seryl-tRNA(Sec) from L-serine and tRNA(Sec)
Step 1 of 1: serine--tRNA ligase (EC 6.1.1.11). Genes: serS (EHQ18_11740, A0A6N4Q4H8)
  tRNA(Sec) + L-serine + ATP = L-seryl-tRNA(Sec) + AMP + diphosphate + H(+) [RHEA:42580]
  tRNA(Ser) + L-serine + ATP = L-seryl-tRNA(Ser) + AMP + diphosphate + H(+) [RHEA:12292]
